Entner-Doudoroff pathway in Pseudoalteromonas amylolytica

Class: Carbohydrate metabolism. Proteins placed by automatic annotation (unreviewed entries).

Member: phosphogluconate dehydratase (EC 4.2.1.12). Genes: edd (BET10_09645, A0A1S1MQS9)
  6-phospho-D-gluconate = 2-dehydro-3-deoxy-6-phospho-D-gluconate + H2O [RHEA:17277]
